A KEGG organism pathway
Organism: Oceanobacillus kimchii (Prokaryotes > Bacteria > Bacilli > Oceanobacillus)
The steps and any description are KEGG's general ones. This genome's genes are matched to them by orthology.
Only part of this genome's gene assignments is listed here.

Reactions:
  Glycerone phosphate => D-Glyceraldehyde 3-phosphate. D-Glyceraldehyde 3-phosphate <=> Glycerone phosphate (R01015, EC 5.3.1.1). Catalysed by triosephosphate isomerase (TIM): tpiA (ACN6MR_12560).

The pathway described above: Inositol phosphate metabolism - Oceanobacillus kimchii
KEGG pathway okm00562
Class: Metabolism > Carbohydrate metabolism
